GMP biosynthesis via salvage pathway in Shewanella livingstonensis

Class: Purine metabolism. Proteins placed by automatic annotation (unreviewed entries).

Member: inosine kinase (EC 2.7.1.73). Genes: gsk (EGC82_09080, A0A3G8LUK5)
  guanosine + ATP = GMP + ADP + H(+) [RHEA:27710]
  inosine + ATP = IMP + ADP + H(+) [RHEA:21140]
